Gut microbiome atlas model msp_1140: Chloroalkane and chloroalkene degradation
Organism: unclassified Gordonibacter (metagenomic species pangenome msp_1140)
3 reactions.
The model file names no subsystems; reactions are grouped by the subsystem or pathway that their identifiers have in BiGG, VMH, KEGG or MetaCyc, so a group may be only a fragment of its pathway.

1. rxn03552, EC 1.2.1.3
   H2O + 3-Chloroallyl aldehyde -> 3 H+ + trans-3-Chloroacrylic acid  (cytosol)

2. Chloroacetaldehyde:NAD+ oxidoreductase (rxn03598), EC 1.2.1.3
   H2O + NAD + 2-Chloroethanal -> NADH + 2 H+ + Chloroacetic acid  (cytosol)

3. rxn06890, EC 1.2.1.3
   H2O + cis-3-Chloroallyl aldehyde -> 3 H+ + cis-3-Chloroacrylic acid  (cytosol)